Organism: Megasphaera elsdenii DSM 20460. Proteins placed by automatic annotation (unreviewed entries).

Sub-pathway: L-methionine from S-methyl-5-thio-alpha-D-ribose 1-phosphate
Step 1 of 6: S-methyl-5-thioribose-1-phosphate isomerase (EC 5.3.1.23). Genes: mtnA (MELS_1737, G0VRR6)
  5-(methylsulfanyl)-alpha-D-ribose 1-phosphate = 5-(methylsulfanyl)-D-ribulose 1-phosphate [RHEA:19989]

Pathway: L-methionine biosynthesis via salvage pathway (amino-acid biosynthesis) in Megasphaera elsdenii DSM 20460.
